Protein glycosylation in Candidatus Methylospira mobilis

Class: Protein modification. Proteins placed by automatic annotation (unreviewed entries).

Other members. Genes: F6R98_03875 (A0A5Q0BDF3), F6R98_20490 (A0A5Q0BLK1), F6R98_13340 (A0A5Q0BML1)
